AGORA2 Geobacillus vulcani PSS1: Aminobenzoate degradation
Organism: Geobacillus vulcani PSS1
3 reactions and 5 genes.
Reactions are grouped by the subsystem they have in other AGORA2 strains.

1. 4 hydroxybenzoate carboxy lyase phenol forming
   4-hydroxybenzoate + H+ <-> CO2 + Phenol  (cytoplasm)
   Genes: g.241237.CDS.2738
   MetaNetX MNXR7063

2. 4-Nitrophenyl phosphate phosphohydrolase, EC 3.1.3.1, 3.1.3.2, 3.1.3.41
   4-nitrophenyl phosphate(2-) + H2O -> H+ + phosphate + 4-Hydroxynitrobenzene, p-Nitrophenol  (cytoplasm)
   Genes: g.241237.CDS.1024 or g.241237.CDS.514
   MetaNetX MNXR6332

3. Acylamide aminohydrolase, EC 3.5.1.4
   Benzamide + H2O -> benzoate + Ammonium  (cytoplasm)
   Genes: g.241237.CDS.1878 or g.241237.CDS.351
   MetaNetX MNXR93869